Polypeptide chain elongation in Vibrio alginolyticus NBRC 15630 = ATCC 17749

Class: Protein biosynthesis. Proteins placed by automatic annotation (unreviewed entries).

Other members. Genes: efp (N646_1934, A0A2I3CBX1)
